Nucleotides and nucleic acids in Jeotgalicoccus halophilus CGMCC 1 8911
Subsystem of EMBL GEMs Jeotgalicoccus halophilus CGMCC 1 8911, a genome-scale metabolic model of Jeotgalicoccus halophilus CGMCC 1 8911. It holds 10 reactions and 3 genes.
The model file names no subsystems; reactions are grouped by the subsystem or pathway that their identifiers have in BiGG, VMH, KEGG or MetaCyc, so a group may be only a fragment of its pathway.

reaction | equation | compartment | EC | gene rule | PMID
3  nucleotidase  3  AMP | H2O + 3'-AMP -> Adenosine + Phosphate | cytosol | 3.1.3.6 | WP_092596349.1 | -
3  nucleotidase  3  UMP | H2O + 3'-UMP -> Phosphate + Uridine | cytosol | 3.1.3.6 | WP_092596349.1 | -
3  nucleotidase  3  cMP | H2O + 3'-cmp -> Cytidine + Phosphate | cytosol | 3.1.3.6 | WP_092596349.1 | -
3  nucleotidase  guanosine 3  phosphate | H2O + 3'-GMP -> Guanosine + Phosphate | cytosol | 3.1.3.6 | WP_092596349.1 | -
Deoxycytidine kinase | ATP + Deoxycytidine -> ADP + DCMP + H+ | cytosol | 2.7.1.145, 2.7.1.213, 2.7.1.74 | WP_092599061.1 | -
NAD kinase  GTP | GTP + NAD+ -> GDP + H+ + NADP+ | cytosol | 2.7.1.23 | WP_092600090.1 | -
NAD kinase  dATP | DATP + NAD+ -> DADP + H+ + NADP+ | cytosol | 2.7.1.23 | WP_092600090.1 | -
NAD kinase  dGTP | DGTP + NAD+ -> DGDP + H+ + NADP+ | cytosol | 2.7.1.23 | WP_092600090.1 | -
NAD kinase  dCTP | DCTP + NAD+ -> DCDP + H+ + NADP+ | cytosol | 2.7.1.23 | WP_092600090.1 | -
NAD kinase  dTTP | DTTP + NAD+ -> DTDP + H+ + NADP+ | cytosol | 2.7.1.23 | WP_092600090.1 | -